# ABC transporters - Corynebacterium incognitum
KEGG pathway cik02010
Organism: Corynebacterium incognitum (Prokaryotes > Bacteria > Actinomycetota > Corynebacterium)
The steps and any description are KEGG's general ones. This genome's genes are matched to them by orthology.
Only part of this genome's gene assignments is listed here.
Class: Environmental Information Processing > Membrane transport

The ATP-binding cassette (ABC) transporters form one of the largest known protein families, and are widespread in bacteria, archaea, and eukaryotes. They couple ATP hydrolysis to active transport of a wide variety of substrates such as ions, sugars, lipids, sterols, peptides, proteins, and drugs. The structure of a prokaryotic ABC transporter usually consists of three components; typically two integral membrane proteins each having six transmembrane segments, two peripheral proteins that bind and hydrolyze ATP, and a periplasmic (or lipoprotein) substrate-binding protein. Many of the genes for the three components form operons as in fact observed in many bacterial and archaeal genomes. On the other hand, in a typical eukaryotic ABC transporter, the membrane spanning protein and the ATP-binding protein are fused, forming a multi-domain protein with the membrane-spanning domain (MSD) and the nucleotide-binding domain (NBD).

Interactions and regulation (reference wiring, genes placed by orthology)
Key: -> activation, -| inhibition, => induced expression, =| repressed expression, --- binding, -+- dissociation, ..> indirect effect, -/- lost interaction, ... state change.
Orthophosphate is linked to the complex of pstA + pstC + pstS (relation type not given)
Fe3+ is linked to H0194_01990 [afuA] (relation type not given)
Molybdate is linked to modA (relation type not given)
Maltose/Maltodextrin is linked to ugpC (relation type not given)
Galactose oligosaccharide/Cyclomaltodextrin/Maltodextrin is linked to ugpC (relation type not given)
Melibiose/Raffinose/Isomaltotriose is linked to ugpC (relation type not given)
Mannitol/D-Sorbitol is linked to ugpC (relation type not given)
Sucrose/Maltose/alpha,alpha-Trehalose is linked to ugpC (relation type not given)
Cellobiose is linked to ugpC (relation type not given)
alpha-1,5-L-Arabinobiose/alpha-1,5-L-Arabinotriose/alpha-1,5-L-Arabinotetraose is linked to ugpC (relation type not given)
Chitobiose is linked to ugpC (relation type not given)
D-Glucose/D-Mannose is linked to ugpC (relation type not given)
Biotin is linked to H0194_01325 [bioN] (relation type not given)

Genes
H0194_01990: ABC transporter substrate-binding protein [K02012]
modA (H0194_10125): molybdate transport system substrate-binding protein [K02020]
pstC (H0194_03745): phosphate transport system permease protein [K02037]
pstA (H0194_03740): phosphate transport system permease protein [K02038]
pstS (H0194_03750): phosphate transport system substrate-binding protein [K02040]
ftsE (H0194_08660): cell division transport system ATP-binding protein [K09812]
ugpC (H0194_03175): multiple sugar transport system ATP-binding protein [K10112; EC 7.5.2.-]
H0194_01325: energy-coupling factor transporter transmembrane protein EcfT [K16783]
